Organism: Micromonospora chokoriensis. Proteins placed by automatic annotation (unreviewed entries).

Sub-pathway: protein N(6)-(lipoyl)lysine from octanoyl-[acyl-carrier-protein]
Step 1 of 2: lipoyl(octanoyl) transferase (EC 2.3.1.181). Genes: lipB (GA0070612_2840, A0A1C4WU62)
  octanoyl-[ACP] + L-lysyl-[protein] = N(6)-octanoyl-L-lysyl-[protein] + holo-[ACP] + H(+) [RHEA:17665]
Step 2 of 2: lipoyl synthase (EC 2.8.1.8). Genes: lipA (GA0070612_2838, A0A1C4WU32)
  [[Fe-S] cluster scaffold protein carrying a second [4Fe-4S](2+) cluster] + N(6)-octanoyl-L-lysyl-[protein] + 2 oxidized [2Fe-2S]-[ferredoxin] + 2 S-adenosyl-L-methionine + 4 H(+) = [[Fe-S] cluster scaffold protein] + N(6)-[(R)-dihydrolipoyl]-L-lysyl-[protein] + 4 Fe(3+) + 2 hydrogen sulfide + 2 5'-deoxyadenosine + 2 L-methionine + 2 reduced [2Fe-2S]-[ferredoxin] [RHEA:16585]

Pathway: protein lipoylation via endogenous pathway (protein modification) in Micromonospora chokoriensis.
